Gut microbiome atlas model msp_1821: Nitrogen metabolism
Organism: unclassified Bacteroides (metagenomic species pangenome msp_1821)
5 reactions.
The model file names no subsystems; reactions are grouped by the subsystem or pathway that their identifiers have in BiGG, VMH, KEGG or MetaCyc, so a group may be only a fragment of its pathway.

1. Carbonic acid hydro-lyase, EC 4.2.1.1
   H+ + H2CO3 ⇌ H2O + CO2  (cytosol)

2. ATP:carbamate phosphotransferase, EC 2.7.2.2
   ADP + Carbamoylphosphate → ATP + H+ + Carbamate  (cytosol)

3. reduced ferredoxin:dinitrogen oxidoreductase (ATP-hydrolysing), EC 1.18.6.1
   16 H2O + 16 ATP + N2 + 8 Reducedferredoxin ⇌ 16 ADP + 16 Phosphate + 2 NH3 + 6 H+ + 8 Oxidizedferredoxin + H2  (cytosol)

4. ammonium-hydroxide:NADP+ oxidoreductase, EC 1.7.1.4
   H2O + 3 NAD + NH4OH → 3 NADH + 3 H+ + Nitrite  (cytosol)

5. ethylnitronate:oxygen 2-oxidoreductase (nitrite-forming), EC 1.13.12.16
   O2 + FMNH2 + Ethylnitronate → H2O + FMN + Acetaldehyde + Nitrite  (cytosol)